Pathway: Fatty acid biosynthesis - Sphingobacterium sp. DR205
KEGG pathway spdr00061
Organism: Sphingobacterium sp. DR205 (Prokaryotes > Bacteria > Bacteroidota > Sphingobacterium)
Derived from the reference map by orthology, which does not show that the pathway is active here.
Class: Metabolism > Lipid metabolism

Fatty acid biosynthesis, elongation (module M00083, complete in this genome)
(1) Acetyl-[acyl-carrier protein] + Malonyl-[acyl-carrier protein] => Acetoacetyl-[acp]. Acetyl-[acyl-carrier protein] + Malonyl-[acyl-carrier protein] <=> Acetoacetyl-[acp] + CO2 + Acyl-carrier protein (R04355, EC 2.3.1.179). Catalysed by 3-oxoacyl-[acyl-carrier-protein] synthase II: fabF (G6053_02635), fabF (G6053_20345).
(2) Acetoacetyl-[acp] <=> (3R)-3-Hydroxybutanoyl-[acyl-carrier protein]. (3R)-3-Hydroxybutanoyl-[acyl-carrier protein] + NADP+ <=> Acetoacetyl-[acp] + NADPH + H+ (R04533, EC 1.1.1.100). Catalysed by 3-oxoacyl-[acyl-carrier protein] reductase: G6053_17670, fabG (G6053_19930), G6053_25565.
(3) (3R)-3-Hydroxybutanoyl-[acyl-carrier protein] <=> But-2-enoyl-[acyl-carrier protein]. (3R)-3-Hydroxybutanoyl-[acyl-carrier protein] <=> But-2-enoyl-[acyl-carrier protein] + H2O (R04428, EC 4.2.1.59). Catalysed by UDP-3-O-[3-hydroxymyristoyl] N-acetylglucosamine deacetylase / 3-hydroxyacyl-[acyl-carrier-protein] dehydratase: G6053_02150.
(4) But-2-enoyl-[acyl-carrier protein] <=> Butyryl-[acp]. Butyryl-[acp] + NAD+ <=> But-2-enoyl-[acyl-carrier protein] + NADH + H+ (R04429, EC 1.3.1.9). Catalysed by enoyl-[acyl-carrier protein] reductase / trans-2-enoyl-CoA reductase (NAD+): G6053_12465.
(5) Butyryl-[acp] + Malonyl-[acyl-carrier protein] => 3-Oxohexanoyl-[acp]. Butyryl-[acp] + Malonyl-[acyl-carrier protein] <=> 3-Oxohexanoyl-[acp] + CO2 + Acyl-carrier protein (R04952, EC 2.3.1.179). Catalysed by 3-oxoacyl-[acyl-carrier-protein] synthase II: fabF.
(6) 3-Oxohexanoyl-[acp] <=> (3R)-3-Hydroxyhexanoyl-[acyl-carrier protein]. (3R)-3-Hydroxyhexanoyl-[acyl-carrier protein] + NADP+ <=> 3-Oxohexanoyl-[acp] + NADPH + H+ (R04953, EC 1.1.1.100). Catalysed by 3-oxoacyl-[acyl-carrier protein] reductase: G6053_17670, fabG, G6053_25565.
(7) (3R)-3-Hydroxyhexanoyl-[acyl-carrier protein] <=> trans-Hex-2-enoyl-[acp]. (3R)-3-Hydroxyhexanoyl-[acyl-carrier protein] <=> trans-Hex-2-enoyl-[acp] + H2O (R04954, EC 4.2.1.59). Catalysed by UDP-3-O-[3-hydroxymyristoyl] N-acetylglucosamine deacetylase / 3-hydroxyacyl-[acyl-carrier-protein] dehydratase: G6053_02150.
(8) trans-Hex-2-enoyl-[acp] <=> Hexanoyl-[acp]. Hexanoyl-[acp] + NAD+ <=> trans-Hex-2-enoyl-[acp] + NADH + H+ (R04955, EC 1.3.1.9). Catalysed by enoyl-[acyl-carrier protein] reductase / trans-2-enoyl-CoA reductase (NAD+): G6053_12465.
(9) Hexanoyl-[acp] + Malonyl-[acyl-carrier protein] => 3-Oxooctanoyl-[acp]. Hexanoyl-[acp] + Malonyl-[acyl-carrier protein] <=> 3-Oxooctanoyl-[acp] + CO2 + Acyl-carrier protein (R04957, EC 2.3.1.179). Catalysed by 3-oxoacyl-[acyl-carrier-protein] synthase II: fabF.
(10) 3-Oxooctanoyl-[acp] <=> (3R)-3-Hydroxyoctanoyl-[acyl-carrier protein]. (3R)-3-Hydroxyoctanoyl-[acyl-carrier protein] + NADP+ <=> 3-Oxooctanoyl-[acp] + NADPH + H+ (R04536, EC 1.1.1.100). Catalysed by 3-oxoacyl-[acyl-carrier protein] reductase: G6053_17670, fabG, G6053_25565.
(11) (3R)-3-Hydroxyoctanoyl-[acyl-carrier protein] <=> trans-Oct-2-enoyl-[acp]. (3R)-3-Hydroxyoctanoyl-[acyl-carrier protein] <=> trans-Oct-2-enoyl-[acp] + H2O (R04537, EC 4.2.1.59). Catalysed by UDP-3-O-[3-hydroxymyristoyl] N-acetylglucosamine deacetylase / 3-hydroxyacyl-[acyl-carrier-protein] dehydratase: G6053_02150.
(12) trans-Oct-2-enoyl-[acp] <=> Octanoyl-[acp]. Octanoyl-[acp] + NAD+ <=> trans-Oct-2-enoyl-[acp] + NADH + H+ (R04958, EC 1.3.1.9). Catalysed by enoyl-[acyl-carrier protein] reductase / trans-2-enoyl-CoA reductase (NAD+): G6053_12465.
(13) Octanoyl-[acp] + Malonyl-[acyl-carrier protein] => 3-Oxodecanoyl-[acp]. Octanoyl-[acp] + Malonyl-[acyl-carrier protein] <=> 3-Oxodecanoyl-[acp] + CO2 + Acyl-carrier protein (R04960, EC 2.3.1.179). Catalysed by 3-oxoacyl-[acyl-carrier-protein] synthase II: fabF.
(14) 3-Oxodecanoyl-[acp] <=> (3R)-3-Hydroxydecanoyl-[acyl-carrier protein]. (3R)-3-Hydroxydecanoyl-[acyl-carrier protein] + NADP+ <=> 3-Oxodecanoyl-[acp] + NADPH (R04534, EC 1.1.1.100). Catalysed by 3-oxoacyl-[acyl-carrier protein] reductase: G6053_17670, fabG, G6053_25565.
(15) (3R)-3-Hydroxydecanoyl-[acyl-carrier protein] <=> trans-Dec-2-enoyl-[acp]. (3R)-3-Hydroxydecanoyl-[acyl-carrier protein] <=> trans-Dec-2-enoyl-[acp] + H2O (R04535, EC 4.2.1.59). Catalysed by UDP-3-O-[3-hydroxymyristoyl] N-acetylglucosamine deacetylase / 3-hydroxyacyl-[acyl-carrier-protein] dehydratase: G6053_02150.
(16) trans-Dec-2-enoyl-[acp] <=> Decanoyl-[acp]. Decanoyl-[acp] + NAD+ <=> trans-Dec-2-enoyl-[acp] + NADH + H+ (R04961, EC 1.3.1.9). Catalysed by enoyl-[acyl-carrier protein] reductase / trans-2-enoyl-CoA reductase (NAD+): G6053_12465.
(17) Decanoyl-[acp] + Malonyl-[acyl-carrier protein] => 3-Oxododecanoyl-[acp]. Decanoyl-[acp] + Malonyl-[acyl-carrier protein] <=> 3-Oxododecanoyl-[acp] + CO2 + Acyl-carrier protein (R04963, EC 2.3.1.179). Catalysed by 3-oxoacyl-[acyl-carrier-protein] synthase II: fabF.
(18) 3-Oxododecanoyl-[acp] <=> (3R)-3-Hydroxydodecanoyl-[acyl-carrier protein]. (3R)-3-Hydroxydodecanoyl-[acyl-carrier protein] + NADP+ <=> 3-Oxododecanoyl-[acp] + NADPH + H+ (R04964, EC 1.1.1.100). Catalysed by 3-oxoacyl-[acyl-carrier protein] reductase: G6053_17670, fabG, G6053_25565.
(19) (3R)-3-Hydroxydodecanoyl-[acyl-carrier protein] <=> trans-Dodec-2-enoyl-[acp]. (3R)-3-Hydroxydodecanoyl-[acyl-carrier protein] <=> trans-Dodec-2-enoyl-[acp] + H2O (R04965, EC 4.2.1.59). Catalysed by UDP-3-O-[3-hydroxymyristoyl] N-acetylglucosamine deacetylase / 3-hydroxyacyl-[acyl-carrier-protein] dehydratase: G6053_02150.
(20) trans-Dodec-2-enoyl-[acp] <=> Dodecanoyl-[acyl-carrier protein]. Dodecanoyl-[acyl-carrier protein] + NAD+ <=> trans-Dodec-2-enoyl-[acp] + NADH + H+ (R04724, EC 1.3.1.9). Catalysed by enoyl-[acyl-carrier protein] reductase / trans-2-enoyl-CoA reductase (NAD+): G6053_12465.
(21) Dodecanoyl-[acyl-carrier protein] + Malonyl-[acyl-carrier protein] => 3-Oxotetradecanoyl-[acp]. Dodecanoyl-[acyl-carrier protein] + Malonyl-[acyl-carrier protein] <=> 3-Oxotetradecanoyl-[acp] + CO2 + Acyl-carrier protein (R04726, EC 2.3.1.179). Catalysed by 3-oxoacyl-[acyl-carrier-protein] synthase II: fabF.
(22) 3-Oxotetradecanoyl-[acp] <=> (3R)-3-Hydroxytetradecanoyl-[acyl-carrier protein]. (3R)-3-Hydroxytetradecanoyl-[acyl-carrier protein] + NADP+ <=> 3-Oxotetradecanoyl-[acp] + NADPH + H+ (R04566, EC 1.1.1.100). Catalysed by 3-oxoacyl-[acyl-carrier protein] reductase: G6053_17670, fabG, G6053_25565.
(23) (3R)-3-Hydroxytetradecanoyl-[acyl-carrier protein] <=> trans-Tetradec-2-enoyl-[acp]. (3R)-3-Hydroxytetradecanoyl-[acyl-carrier protein] <=> trans-Tetradec-2-enoyl-[acp] + H2O (R04568, EC 4.2.1.59). Catalysed by UDP-3-O-[3-hydroxymyristoyl] N-acetylglucosamine deacetylase / 3-hydroxyacyl-[acyl-carrier-protein] dehydratase: G6053_02150.
(24) trans-Tetradec-2-enoyl-[acp] <=> Tetradecanoyl-[acp]. Tetradecanoyl-[acp] + NAD+ <=> trans-Tetradec-2-enoyl-[acp] + NADH + H+ (R04966, EC 1.3.1.9). Catalysed by enoyl-[acyl-carrier protein] reductase / trans-2-enoyl-CoA reductase (NAD+): G6053_12465.
(25) Tetradecanoyl-[acp] + Malonyl-[acyl-carrier protein] => 3-Oxohexadecanoyl-[acp]. Tetradecanoyl-[acp] + Malonyl-[acyl-carrier protein] <=> 3-Oxohexadecanoyl-[acp] + CO2 + Acyl-carrier protein (R04968, EC 2.3.1.179). Catalysed by 3-oxoacyl-[acyl-carrier-protein] synthase II: fabF.
(26) 3-Oxohexadecanoyl-[acp] <=> (3R)-3-Hydroxypalmitoyl-[acyl-carrier protein]. (3R)-3-Hydroxypalmitoyl-[acyl-carrier protein] + NADP+ <=> 3-Oxohexadecanoyl-[acp] + NADPH + H+ (R04543, EC 1.1.1.100). Catalysed by 3-oxoacyl-[acyl-carrier protein] reductase: G6053_17670, fabG, G6053_25565.
(27) (3R)-3-Hydroxypalmitoyl-[acyl-carrier protein] <=> trans-Hexadec-2-enoyl-[acp]. (3R)-3-Hydroxypalmitoyl-[acyl-carrier protein] <=> trans-Hexadec-2-enoyl-[acp] + H2O (R04544, EC 4.2.1.59). Catalysed by UDP-3-O-[3-hydroxymyristoyl] N-acetylglucosamine deacetylase / 3-hydroxyacyl-[acyl-carrier-protein] dehydratase: G6053_02150.
(28) trans-Hexadec-2-enoyl-[acp] <=> Hexadecanoyl-[acp]. Hexadecanoyl-[acp] + NAD+ <=> trans-Hexadec-2-enoyl-[acp] + NADH + H+ (R04969, EC 1.3.1.9). Catalysed by enoyl-[acyl-carrier protein] reductase / trans-2-enoyl-CoA reductase (NAD+): G6053_12465.

Fatty acid biosynthesis, initiation (module M00082, complete in this genome)
(1) Acetyl-CoA <=> Malonyl-CoA. ATP + Acetyl-CoA + HCO3- <=> ADP + Orthophosphate + Malonyl-CoA (R00742, EC 6.4.1.2). Catalysed by acetyl-CoA carboxylase, biotin carboxylase subunit: accC (G6053_04600); acetyl-CoA carboxylase carboxyl transferase subunit alpha: G6053_05495; acetyl-CoA carboxylase carboxyl transferase subunit beta: G6053_04050; acetyl-CoA carboxylase biotin carboxyl carrier protein: accB (G6053_04605).
(2) Malonyl-CoA => Malonyl-[acyl-carrier protein]. Malonyl-CoA + Acyl-carrier protein <=> CoA + Malonyl-[acyl-carrier protein] (R01626, EC 2.3.1.39). Catalysed by [acyl-carrier-protein] S-malonyltransferase: fabD (G6053_29945).
(3) From the substrate of step 1: Acetyl-CoA => Acetyl-[acyl-carrier protein]. Reaction R01624. No gene is listed for this step.
(4) Acetyl-[acyl-carrier protein] + Malonyl-[acyl-carrier protein] => Acetoacetyl-[acp]. Reaction R04355 (fabF), as in step 1 of module M00083.
  Alternative to steps 3-4: Acetyl-CoA + Malonyl-[acyl-carrier protein] => Acetoacetyl-[acp]. Acetyl-CoA + Malonyl-[acyl-carrier protein] <=> Acetoacetyl-[acp] + CoA + CO2 (R10707, EC 2.3.1.180). Catalysed by 3-oxoacyl-[acyl-carrier-protein] synthase III: G6053_04610, G6053_19390, G6053_24395, G6053_26320.

Further reactions
  Hexadecanoic acid => Palmitoyl-CoA. ATP + Hexadecanoic acid + CoA <=> AMP + Palmitoyl-CoA + Diphosphate (R01280, EC 6.2.1.3). Catalysed by long-chain-fatty-acid---CoA ligase: G6053_05615, G6053_16850, G6053_21585.
  Acyl-[acyl-carrier protein] + Malonyl-[acyl-carrier protein] => 3-Oxoacyl-[acyl-carrier protein]. Acyl-[acyl-carrier protein] + Malonyl-[acyl-carrier protein] <=> 3-Oxoacyl-[acyl-carrier protein] + CO2 + Acyl-carrier protein (R02768, EC 2.3.1.179). Catalysed by 3-oxoacyl-[acyl-carrier-protein] synthase II: fabF.
  3-Oxoacyl-[acyl-carrier protein] <=> (3R)-3-Hydroxyacyl-[acyl-carrier protein]. (3R)-3-Hydroxyacyl-[acyl-carrier protein] + NADP+ <=> 3-Oxoacyl-[acyl-carrier protein] + NADPH + H+ (R02767, EC 1.1.1.100). Catalysed by 3-oxoacyl-[acyl-carrier protein] reductase: G6053_17670, fabG, G6053_25565.
  (3R)-3-Hydroxyacyl-[acyl-carrier protein] <=> trans-2,3-Dehydroacyl-[acyl-carrier protein]. (3R)-3-Hydroxyacyl-[acyl-carrier protein] <=> trans-2,3-Dehydroacyl-[acyl-carrier protein] + H2O (R10208, EC 4.2.1.59). Catalysed by UDP-3-O-[3-hydroxymyristoyl] N-acetylglucosamine deacetylase / 3-hydroxyacyl-[acyl-carrier-protein] dehydratase: G6053_02150.
  trans-2,3-Dehydroacyl-[acyl-carrier protein] <=> Acyl-[acyl-carrier protein]. Acyl-[acyl-carrier protein] + NAD+ <=> trans-2,3-Dehydroacyl-[acyl-carrier protein] + NADH + H+ (R01403, EC 1.3.1.9). Catalysed by enoyl-[acyl-carrier protein] reductase / trans-2-enoyl-CoA reductase (NAD+): G6053_12465.
  Hexadecanoyl-[acp] + Malonyl-[acyl-carrier protein] => 3-Oxostearoyl-[acp]. Hexadecanoyl-[acp] + Malonyl-[acyl-carrier protein] <=> 3-Oxostearoyl-[acp] + Acyl-carrier protein + CO2 (R07762, EC 2.3.1.179). Catalysed by 3-oxoacyl-[acyl-carrier-protein] synthase II: fabF.
  3-Oxostearoyl-[acp] <=> (3R)-3-Hydroxyoctadecanoyl-[acyl-carrier protein]. 3-Oxostearoyl-[acp] + NADPH + H+ <=> (3R)-3-Hydroxyoctadecanoyl-[acyl-carrier protein] + NADP+ (R07763, EC 1.1.1.100). Catalysed by 3-oxoacyl-[acyl-carrier protein] reductase: G6053_17670, fabG, G6053_25565.
  Octadecanoyl-[acyl-carrier protein] => Oleoyl-[acyl-carrier protein]. Octadecanoyl-[acyl-carrier protein] + 2 Reduced ferredoxin + Oxygen + 2 H+ <=> Oleoyl-[acyl-carrier protein] + 2 Oxidized ferredoxin + 2 H2O (R03370, EC 1.14.19.2). Catalysed by acyl-[acyl-carrier protein] desaturase: G6053_05440.
  Hexadecanoyl-[acp] => Hexadecenoyl-[acyl-carrier protein]. Hexadecanoyl-[acp] + 2 Reduced ferredoxin + Oxygen + 2 H+ <=> Hexadecenoyl-[acyl-carrier protein] + 2 Oxidized ferredoxin + 2 H2O (R08161, EC 1.14.19.2). Catalysed by acyl-[acyl-carrier protein] desaturase: G6053_05440.
  Long-chain fatty acid => Long-chain acyl-CoA. ATP + Long-chain fatty acid + CoA <=> AMP + Diphosphate + Long-chain acyl-CoA (R00390, EC 6.2.1.3). Catalysed by long-chain-fatty-acid---CoA ligase: G6053_05615, G6053_16850, G6053_21585.

Other genes on the map
  G6053_02630: acyl carrier protein [K02078]
  G6053_25955: acyl carrier protein [K02078]

Modules complete in this genome
  beta-Oxidation, acyl-CoA synthesis (M00086)
  Fatty acid biosynthesis, initiation (M00082)
  Fatty acid biosynthesis, elongation (M00083)
